A KEGG organism pathway
Organism: Aureispira anguillae (Prokaryotes > Bacteria > Bacteroidota > Aureispira)
Genes are placed on KEGG's reference pathway by orthology. The organism may not use every step.
Only part of this genome's gene assignments is listed here.

Reactions:
  Parathion => Paraoxon. Parathion + [Reduced NADPH---hemoprotein reductase] + Oxygen <=> Paraoxon + [Oxidized NADPH---hemoprotein reductase] + Sulfur + H2O (R05259, EC 1.14.14.1). Catalysed by cytochrome P450 / NADPH-cytochrome P450 reductase: AsAng_0000990, AsAng_0020290, AsAng_0053760.
  Phenol => 4-Hydroxybenzoate. 4-Hydroxybenzoate <=> Phenol + CO2 (R01238, EC 4.1.1.61). Catalysed by flavin prenyltransferase: AsAng_0035720.
  Benzamide => Benzoate. Benzamide + H2O <=> Benzoate + Ammonia (R05590, EC 3.5.1.4). Catalysed by amidase: AsAng_0059790.

The pathway described above: Aminobenzoate degradation - Aureispira anguillae
KEGG pathway aup00627
Class: Metabolism > Xenobiotics biodegradation and metabolism
